Clusters of the STRING functional association network
Organism: Callithrix jacchus

Tctex-1 family, and Dynein light chain, type 1/2: WDR78, DNAL4, TCTEX1D1, ENSCJAP00000059271, TCTEX1D4, DYNLRB2
COPI-independent Golgi-to-ER retrograde traffic, and Actin: DYNC1I1, ACTRT3, DCTN2, DYNC1I2, DCTN3, BICDL1, F7GR39_CALJA, DYNC1H1, DYNC1LI1, DCTN6, CAPZA1, FAM193A, DCTN1, ACTR10, BICD2, DCTN4, ACTL9, CAPZA3, F7HBJ0_CALJA, ACTR1A, ENSCJAP00000052981, DCTN5, ENSCJAP00000058453, CAPZB, DYNC1LI2, ENSCJAP00000063529, ACTR1B, LOC128929015, ENSCJAP00000075763, CARMIL1, ACTL10, CAPZA2, ENSCJAP00000078218, ENSCJAP00000078782
COPI-independent Golgi-to-ER retrograde traffic: DYNC1I1, ACTRT3, DCTN2, DYNC1I2, DCTN3, BICDL1, DYNC1H1, DYNC1LI1, DCTN6, CAPZA1, FAM193A, DCTN1, ACTR10, BICD2, DCTN4, CAPZA3, ACTR1A, DCTN5, ENSCJAP00000058453, CAPZB, DYNC1LI2, ACTR1B, CARMIL1, CAPZA2, ENSCJAP00000078218
COPI-independent Golgi-to-ER retrograde traffic: DYNC1I1, DCTN2, DYNC1I2, DCTN3, DYNC1H1, DYNC1LI1, DCTN6, CAPZA1, DCTN1, ACTR10, BICD2, DCTN4, CAPZA3, ACTR1A, DCTN5, CAPZB, DYNC1LI2, ACTR1B, ENSCJAP00000078218
Dynactin complex, and F-actin-capping protein subunit alpha/beta: DCTN2, DCTN3, DCTN6, CAPZA1, DCTN1, ACTR10, DCTN4, CAPZA3, ACTR1A, DCTN5, CAPZB, ACTR1B
Dynactin complex, and Positive regulation of neuromuscular junction development: DCTN2, DCTN6, DCTN1, ACTR10, DCTN4, DCTN5
Dynein 1 light intermediate chain, and Cytoplasmic dynein 1 intermediate chain 2: DYNC1I1, DYNC1I2, DYNC1H1, DYNC1LI1, DYNC1LI2
Actin: F7GR39_CALJA, ENSCJAP00000052981, ENSCJAP00000063529, LOC128929015, ACTL10
Mixed, incl. Protein localization to microtubule end, and Tubulin polymerization-promoting protein: GAS2L2, DNAH6, GAS2L1, DNAH3, DNAH12, TPPP3
Mixed, incl. Axonemal dynein complex assembly, and Radial spokehead-like protein: DNAH11, DRC1, DNAAF5, RSPH4A, LRRC6, ZMYND10, RSPH1, WDR63, DRC3, C21orf59, DNAH5, GAS8, PIH1D2, CCDC63, LRRC56, RSPH6A, CCDC39, FBXO36, DNAI2, EFCAB6, SPAG1, TSNAXIP1, RSPH9, DNAH17, DNAH10, CCDC65, NME8, DNAI1, DNAAF2, CCDC103, CCDC40, DNAAF1, CFAP65, DNALI1
Axonemal dynein complex assembly, and Radial spokehead-like protein: DNAH11, DRC1, DNAAF5, RSPH4A, LRRC6, ZMYND10, RSPH1, WDR63, DRC3, C21orf59, DNAH5, GAS8, PIH1D2, CCDC63, LRRC56, RSPH6A, CCDC39, DNAI2, SPAG1, RSPH9, DNAH17, CCDC65, NME8, DNAI1, DNAAF2, CCDC103, CCDC40, DNAAF1, DNALI1
Axonemal dynein complex assembly, and Radial spoke assembly: DNAH11, DRC1, RSPH4A, LRRC6, ZMYND10, RSPH1, WDR63, DNAH5, GAS8, CCDC39, DNAI2, RSPH9, DNAH17, CCDC65, NME8, DNAI1, CCDC103, CCDC40, DNAAF1, DNALI1
Mixed, incl. Epithelial cilium movement involved in determination of left/right asymmetry, and Sperm tail: DNAH11, DRC1, RSPH4A, LRRC6, ZMYND10, RSPH1, GAS8, CCDC39, RSPH9, CCDC65, CCDC40, DNAAF1, DNALI1
Determination of pancreatic left/right asymmetry, and Protein localization to motile cilium: DNAH11, LRRC6, CCDC39, CCDC40, DNAAF1
Outer dynein arm: DNAH5, DNAI2, DNAH17, NME8, DNAI1
Mixed, incl. RNA-polymerase II-associated protein 3-like, C-terminal domain, and PIH1, N-terminal: DNAAF5, C21orf59, PIH1D2, LRRC56, SPAG1
Mixed, incl. DJBP, EF-hand domain, and Translin-associated factor X-interacting N-terminus: FBXO36, EFCAB6, TSNAXIP1, DNAH10, CFAP65
Mixed, incl. Regulation of intraciliary retrograde transport, and Cyclin A2-CDK2 complex: CCNO, ANKFN1, CCDC175, TTLL9, TCTEX1D2
Mixed, incl. Positive regulation of rRNA processing, and AARP2CN (NUC121) domain: BYSL, PNO1, TSR1, NOB1, DIMT1, BUD23, LTV1, RIOK2, ENSCJAP00000073745, RRP12
Striated Muscle Contraction, and Myosin II complex: ACTN3, MYOZ1, NEB, TPM1, MYH15, TNNI1, MYOT, XIRP2, TMOD4, MYH7, MYH6, TPM2, ACTC1, MICALL1, MYOM1, MYH2, ACTN2, F7IA55_CALJA, MYLPF, TNNC2, TNNI3, TNNT2, MYL6B, MYL4, MYBPC3, OBSL1, FBXO22, TCAP, TRIM63, ENSCJAP00000054183, TPM4, ENSCJAP00000055273, SPEGNB, MYL2, ENSCJAP00000057087, LOC118154745, TNNC1, MYOZ2, TNNT1, GATD1, ENSCJAP00000064157, MYL3, ENSCJAP00000068060, TTN, OBSCN, ENSCJAP00000069416, ENSCJAP00000069479, CSRP3, ENSCJAP00000070415, TNNT3, ENSCJAP00000074322, MYL1, ENSCJAP00000076096, NRAP, ENSCJAP00000076864, ENSCJAP00000076943, ENSCJAP00000077057, ENSCJAP00000078500
Striated Muscle Contraction, and Actin-myosin filament sliding: TPM1, MYH15, TNNI1, MYH7, MYH6, TPM2, ACTC1, MICALL1, MYH2, F7IA55_CALJA, MYLPF, TNNC2, TNNI3, TNNT2, MYL4, MYBPC3, FBXO22, ENSCJAP00000054183, TPM4, ENSCJAP00000055273, MYL2, ENSCJAP00000057087, LOC118154745, TNNC1, TNNT1, GATD1, ENSCJAP00000064157, MYL3, ENSCJAP00000068060, ENSCJAP00000069416, TNNT3, ENSCJAP00000074322, MYL1, ENSCJAP00000076096, ENSCJAP00000076864, ENSCJAP00000076943, ENSCJAP00000077057
Striated Muscle Contraction, and Actin-myosin filament sliding: TPM1, MYH15, TNNI1, MYH7, MYH6, TPM2, ACTC1, MYH2, MYLPF, TNNC2, TNNI3, TNNT2, MYL4, MYBPC3, ENSCJAP00000054183, TPM4, ENSCJAP00000055273, MYL2, ENSCJAP00000057087, LOC118154745, TNNC1, TNNT1, GATD1, MYL3, ENSCJAP00000069416, TNNT3, MYL1, ENSCJAP00000076096, ENSCJAP00000076864, ENSCJAP00000076943, ENSCJAP00000077057
Striated Muscle Contraction: TPM1, TNNI1, MYH7, MYH6, TPM2, ACTC1, MYH2, MYLPF, TNNC2, TNNI3, TNNT2, MYL4, MYBPC3, ENSCJAP00000054183, TPM4, ENSCJAP00000055273, MYL2, TNNC1, TNNT1, GATD1, MYL3, TNNT3, MYL1, ENSCJAP00000076864, ENSCJAP00000076943, ENSCJAP00000077057
Troponin complex, and DNA repair protein XRCC4-like, C-terminal: TPM1, TNNI1, MYH7, MYH6, TPM2, ACTC1, MYH2, MYLPF, TNNC2, TNNI3, TNNT2, MYL4, MYBPC3, TPM4, ENSCJAP00000055273, MYL2, TNNC1, TNNT1, MYL3, TNNT3, MYL1
Mixed, incl. Cardiac myofibril, and Muscle thin filament tropomyosin: TPM1, MYH7, MYH6, TPM2, ACTC1, TNNI3, TNNT2, MYL4, MYBPC3, TPM4, MYL2, MYL3
Troponin C binding, and Muscle thin filament tropomyosin: TPM2, ACTC1, TNNI3, TNNT2, TPM4
Regulation of the force of heart contraction: MYH7, MYH6, MYL4, MYL2, MYL3
Preribosome, small subunit precursor, and AARP2CN (NUC121) domain: BYSL, TSR1, NOB1, LTV1, RIOK2
Troponin complex: TNNI1, TNNC2, ENSCJAP00000055273, TNNC1, TNNT1, TNNT3
Mixed, incl. Extraocular skeletal muscle development, and Tropomyosin: MYH15, ENSCJAP00000057087, LOC118154745, ENSCJAP00000069416, ENSCJAP00000076096
Mixed, incl. Telethonin binding, and Nebulin-like: ACTN3, MYOZ1, NEB, MYOT, XIRP2, TMOD4, ACTN2, TCAP, TRIM63, SPEGNB, MYOZ2, TTN, OBSCN, CSRP3, NRAP
Telethonin binding, and Spectrin repeat: ACTN3, MYOZ1, MYOT, XIRP2, ACTN2, MYOZ2, CSRP3, NRAP
Titin-telethonin complex, and Protein localization to M-band: TCAP, TRIM63, SPEGNB, TTN, OBSCN
RHO GTPases Activate ROCKs, and Serine-threonine protein phosphatase, N-terminal: PPP1CA, MYL9, MYLK, MYL6, MYL12A, PPP1R14A, RHOA, MYH9, MYH10, MYL10, LOC100410496, PPP1R12A, ROCK1, ROCK2, MYLK2, PPP1R12C, PPP1CC, PPP1R12B, PPP1CB, MYL12B, LOC108589428, MYL5
Serine-threonine protein phosphatase, N-terminal, and Protein phosphatase 1 regulatory subunit 12A/B/C: PPP1CA, PPP1R14A, RHOA, LOC100410496, PPP1R12A, ROCK1, ROCK2, PPP1R12C, PPP1CC, PPP1R12B, PPP1CB
Serine-threonine protein phosphatase, N-terminal, and Protein phosphatase 1 regulatory subunit 12A/B/C: PPP1CA, LOC100410496, PPP1R12A, PPP1R12C, PPP1CC, PPP1CB
RHO GTPases activate PAKs, and DJBP, EF-hand domain: MYL9, MYLK, MYL6, MYL12A, MYH9, MYH10, MYL10, MYLK2, MYL12B, LOC108589428, MYL5
Myosin II filament, and DJBP, EF-hand domain: MYL9, MYL6, MYL12A, MYH9, MYH10
Mixed, incl. Spine apparatus, and Zasp-like motif: ACTN4, ACTN1, SYNPO, PDLIM1, MAGI1
Mixed, incl. Calponin repeat, and Mesenchyme migration: SCRG1, CNN1, ACTA2, MYH11, NAV1, TAGLN2, SMTN, TAGLN, F7BIZ6_CALJA, ACTG2, F7FV26_CALJA, CNN3, F7IJ49_CALJA, LIMD2, AIF1, CNN2, ENSCJAP00000068157, LMOD1
